Lipoprotein biosynthesis (diacylglyceryl transfer) in Desulforapulum autotrophicum HRM2

Class: Protein modification. Proteins placed by automatic annotation (unreviewed entries).

Member: phosphatidylglycerol--prolipoprotein diacylglyceryl transferase (EC 2.5.1.145). Genes: lgt (HRM2_24910, C0QGT6)
  L-cysteinyl-[prolipoprotein] + a 1,2-diacyl-sn-glycero-3-phospho-(1'-sn-glycerol) = an S-1,2-diacyl-sn-glyceryl-L-cysteinyl-[prolipoprotein] + sn-glycerol 1-phosphate + H(+) [RHEA:56712]
